4-aminobutanoate degradation in Botryobasidium botryosum FD-172 SS1

Class: Amino-acid degradation. Proteins placed by automatic annotation (unreviewed entries).

Member: succinate-semialdehyde dehydrogenase (NAD(+)) (EC 1.2.1.24); succinate-semialdehyde dehydrogenase [NAD(P)(+)] (EC 1.2.1.16); succinate-semialdehyde dehydrogenase (NADP(+)) (EC 1.2.1.79). Genes: BOTBODRAFT_180005 (A0A067LYA9)
  succinate semialdehyde + NAD(+) + H2O = succinate + NADH + 2 H(+) [RHEA:13217]
  succinate semialdehyde + NADP(+) + H2O = succinate + NADPH + 2 H(+) [RHEA:13213]
